One subsystem of Bipolaris_sorokiniana_COBRApy_compatible (JorgeAEP/JorgeEspejel_MasterThesis), a genome-scale metabolic model of Bipolaris sorokiniana: 14 reactions and 24 genes.

reaction | equation | compartment | EC | gene rule | PMID
R05970 | N-Acetyl-D-glucosaminyldiphosphodolichol (G00001) + UDP-N-acetyl-D-glucosamine <-> N,N'-Chitobiosyldiphosphodolichol + UDP (G10619) | system | 2.4.1.141 | XP_007695361.1 or XP_007704248.1 | -
R05972 | N,N'-Chitobiosyldiphosphodolichol + GDP-D-mannose <-> (GlcNAc)2(Man)1(PP-Dol)1 + GDP (G10620) | system | 2.4.1.142 | XP_007700600.1 | -
R05973_c | (GlcNAc)2(Man)1(PP-Dol)1 + GDP-D-mannose <-> (GlcNAc)2(Man)2(PP-Dol)1 + GDP (G10620) | system | 2.4.1.132 | XP_007694317.1 | -
GDP-D-mannose:D-Man-alpha-(1->3)-D-Man-beta-(1->4)-D-GlcNAc-beta-(1->4)-D-GlcNAc-diphosphodolichol alpha-6-mannosyltransferase | (GlcNAc)2(Man)2(PP-Dol)1 + GDP-D-mannose <-> (GlcNAc)2(Man)3(PP-Dol)1 + GDP (G10620) | system | 2.4.1.257 | XP_007694317.1 | -
GDP-mannose:glycolipid 1,2-alpha-D-mannosyltransferase | (GlcNAc)2(Man)3(PP-Dol)1 + GDP-D-mannose <-> (GlcNAc)2(Man)4(PP-Dol)1 + GDP (G10620) | system | 2.4.1.131 | XP_007704341.1 | -
GDP-mannose:glycolipid 1,2-alpha-D-mannosyltransferase | (GlcNAc)2(Man)4(PP-Dol)1 + GDP-D-mannose <-> (GlcNAc)2(Man)5(PP-Dol)1 + GDP (G10620) | system | 2.4.1.131 | XP_007704341.1 | -
R06258_c | (GlcNAc)2(Man)5(PP-Dol)1 + Dolichyl phosphate D-mannose (G10617) <-> (GlcNAc)2(Man)6(PP-Dol)1 + Dolichyl phosphate (G10622) | system | 2.4.1.258 | XP_007694361.1 | -
R06260 | (GlcNAc)2(Man)7(PP-Dol)1 + Dolichyl phosphate D-mannose (G10617) <-> (GlcNAc)2(Man)8(PP-Dol)1 + Dolichyl phosphate (G10622) | system | 2.4.1.260 | XP_007701510.1 | -
R06261_c | (GlcNAc)2(Man)8(PP-Dol)1 + Dolichyl phosphate D-mannose (G10617) <-> (GlcNAc)2(Man)9(PP-Dol)1 + Dolichyl phosphate (G10622) | system | 2.4.1.261 | XP_007697800.1 | -
R05976_c | Protein asparagine + (Glc)3(GlcNAc)2(Man)9(PP-Dol)1 <-> Dolichyl diphosphate + (Glc)3(GlcNAc)2(Man)9(Asn)1 | system | 2.4.99.18 | XP_007701210.1 or COCSADRAFT_188658 or COCSADRAFT_115131 or COCSADRAFT_93026 or COCSADRAFT_113278 or COCSADRAFT_301998 | -
alpha 1,2-mannosyloligosaccharide alpha-D-mannohydrolase | H2O + (GlcNAc)2(Man)9(Asn)1 <-> D-Mannose + (GlcNAc)2(Man)8(Asn)1 | system | 3.2.1.209 | XP_007702133.1 | -
R12479 | 3 H2O + (GlcNAc)2(Man)8(Asn)1 <-> 3 D-Mannose + (GlcNAc)2(Man)5(Asn)1 | system | 3.2.1.113 | XP_007696335.1 or XP_007700553.1 or XP_007696196.1 or XP_007699094.1 or XP_007702936.1 or XP_007702133.1 or XP_007703859.1 | -
R08599 | GDP-D-mannose + (GlcNAc)2(Man)8(Asn)1 <-> (GlcNAc)2(Man)9(Asn)1 + GDP (G10620) | system | 2.4.1.232 | XP_007703589.1 | -
R11317 | H2O + G05477 <-> N-Acetyl-D-glucosamine + G10920 | system | 3.2.1.52 | XP_007695599.1 or XP_007700591.1 | -

Genes: XP_007695361.1, XP_007704248.1, XP_007700600.1, XP_007694317.1, XP_007701210.1, COCSADRAFT_188658, COCSADRAFT_115131, COCSADRAFT_93026, COCSADRAFT_113278, COCSADRAFT_301998, XP_007704341.1, XP_007694361.1, XP_007701510.1, XP_007697800.1, XP_007702133.1, XP_007703589.1, XP_007695599.1, XP_007700591.1, XP_007696335.1, XP_007700553.1, XP_007696196.1, XP_007699094.1, XP_007702936.1, XP_007703859.1

Subsystem: Various types of N-glycan biosynthesis